A KEGG organism pathway
Organism: Pseudomonas viciae (Prokaryotes > Bacteria > other Gammaproteobacteria > Pseudomonas)
Genes are placed on KEGG's reference pathway by orthology. The organism may not use every step.

Genes
  EPZ47_08410: 30S ribosomal protein S1 [K02945]
  rpsB (EPZ47_05760): 30S ribosomal protein S2 [K02967]
  EPZ47_26745: 30S ribosomal protein S3 [K02982]
  EPZ47_26655: 30S ribosomal protein S4 [K02986]
  EPZ47_26690: 30S ribosomal protein S5 [K02988]
  EPZ47_02765: 30S ribosomal protein S6 [K02990]
  EPZ47_26795: 30S ribosomal protein S7 [K02992]
  EPZ47_26705: 30S ribosomal protein S8 [K02994]
  EPZ47_24595: 30S ribosomal protein S9 [K02996]
  EPZ47_26780: 30S ribosomal protein S10 [K02946]
  EPZ47_26660: 30S ribosomal protein S11 [K02948]
  EPZ47_26800: 30S ribosomal protein S12 [K02950]
  EPZ47_26665: 30S ribosomal protein S13 [K02952]
  EPZ47_26710: 30S ribosomal protein S14 [K02954]
  EPZ47_04125: 30S ribosomal protein S15 [K02956]
  EPZ47_05405: 30S ribosomal protein S16 [K02959]
  EPZ47_26730: 30S ribosomal protein S17 [K02961]
  rpsR (EPZ47_02770): 30S ribosomal protein S18 [K02963]
  EPZ47_26755: 30S ribosomal protein S19 [K02965]
  EPZ47_25495: 30S ribosomal protein S20 [K02968]
  EPZ47_27160: 30S ribosomal protein S21 [K02970]
  EPZ47_26825: 50S ribosomal protein L1 [K02863]
  EPZ47_26760: 50S ribosomal protein L2 [K02886]
  EPZ47_26775: 50S ribosomal protein L3 [K02906]
  EPZ47_26770: 50S ribosomal protein L4 [K02926]
  EPZ47_26715: 50S ribosomal protein L5 [K02931]
  EPZ47_26700: 50S ribosomal protein L6 [K02933]
  EPZ47_26815: 50S ribosomal protein L7/L12 [K02935]
  EPZ47_02780: 50S ribosomal protein L9 [K02939]
  EPZ47_26820: 50S ribosomal protein L10 [K02864]
  rplK (EPZ47_26830): 50S ribosomal protein L11 [K02867]
  EPZ47_24600: 50S ribosomal protein L13 [K02871]
  EPZ47_26725: 50S ribosomal protein L14 [K02874]
  EPZ47_26680: 50S ribosomal protein L15 [K02876]
  EPZ47_26740: 50S ribosomal protein L16 [K02878]
  rplQ (EPZ47_26645): 50S ribosomal protein L17 [K02879]
  EPZ47_26695: 50S ribosomal protein L18 [K02881]
  EPZ47_05420: 50S ribosomal protein L19 [K02884]
  EPZ47_18910: 50S ribosomal protein L20 [K02887]
  rplU (EPZ47_25525): 50S ribosomal protein L21 [K02888]
  EPZ47_26750: 50S ribosomal protein L22 [K02890]
  EPZ47_26765: 50S ribosomal protein L23 [K02892]
  EPZ47_26720: 50S ribosomal protein L24 [K02895]
  EPZ47_24880: 50S ribosomal protein L25/general stress protein Ctc [K02897]
  EPZ47_25520: 50S ribosomal protein L27 [K02899]
  EPZ47_28955: 50S ribosomal protein L28 [K02902]
  EPZ47_26735: 50S ribosomal protein L29 [K02904]
  EPZ47_26685: 50S ribosomal protein L30 [K02907]
  rpmE (EPZ47_02015): 50S ribosomal protein L31 [K02909]
  EPZ47_20515: 50S ribosomal protein L32 [K02911]
  rpmG (EPZ47_28950): 50S ribosomal protein L33 [K02913]
  rpmH (EPZ47_29895): 50S ribosomal protein L34 [K02914]
  EPZ47_18915: 50S ribosomal protein L35 [K02916]
  EPZ47_26670: 50S ribosomal protein L36 [K02919]
  EPZ47_00665: 16S ribosomal RNA [K01977]
  EPZ47_25095: 16S ribosomal RNA [K01977]
  EPZ47_19920: 16S ribosomal RNA [K01977]
  EPZ47_26905: 16S ribosomal RNA [K01977]
  EPZ47_03460: 16S ribosomal RNA [K01977]
  EPZ47_00680: 23S ribosomal RNA [K01980]
  EPZ47_19905: 23S ribosomal RNA [K01980]
  EPZ47_03475: 23S ribosomal RNA [K01980]
  EPZ47_26890: 23S ribosomal RNA [K01980]
  EPZ47_25080: 23S ribosomal RNA [K01980]
  rrf (EPZ47_00690): 5S ribosomal RNA [K01985]
  rrf (EPZ47_00685): 5S ribosomal RNA [K01985]
  rrf (EPZ47_03480): 5S ribosomal RNA [K01985]
  rrf (EPZ47_19900): 5S ribosomal RNA [K01985]
  rrf (EPZ47_25075): 5S ribosomal RNA [K01985]
  rrf (EPZ47_26885): 5S ribosomal RNA [K01985]

This pathway is Ribosome - Pseudomonas viciae.
KEGG pathway pvk03010
Class: Genetic Information Processing > Translation
